Neuroactive ligand signaling - Emys orbicularis (European pond turtle)
KEGG pathway eob04082
Organism: Emys orbicularis (European pond turtle) (Eukaryotes > Animals > Reptiles > Testudines)
The steps and any description are KEGG's general ones. This genome's genes are matched to them by orthology.
Only part of this genome's gene assignments is listed here.
Class: Environmental Information Processing > Signaling molecules and interaction

Interactions and regulation (reference wiring, genes placed by orthology)
  Key: -> activation, -| inhibition, => induced expression, =| repressed expression, --- binding, -+- dissociation, ..> indirect effect, -/- lost interaction, ... state change.
  L-Glutamate is linked to GRM5, GRM2 group (GRM2, GRM3, GRM4, GRM7, GRM8, 135895031 [GRM6]), GRIN1 group (GRIN1, GRIN2A, GRIN2C, GRIN2D), GRIA1 group (GRIA1, GRIA2, GRIA3, GRIA4), GRIK1 group (GRIK1, GRIK2, GRIK3, GRIK4) and SLC1A1 group (SLC1A1, SLC1A2, SLC1A3, SLC1A7, 135894000 [SLC1A6], 135894084 [SLC1A7]) (relation type not given)
  GRM5 -> 135880484 [GNAQ]; GNAS
  135880484 [GNAQ] -> PLCB1 group (PLCB1, PLCB4, PLCB2, PLCB3)
  PLCB1 group is linked to PRKCA/PRKCB/PRKCG via Diacylglycerol
  GNAS -> ADCY1 group (ADCY1, ADCY2, ADCY3, ADCY5, ADCY7, ADCY8, ADCY9, ADCY4)
  ADCY1 group is linked to 135891736 [PKA] via 3',5'-Cyclic AMP
  GRM2 group -> GNB5 group (GNB5, GNAI3, GNAI2, GNAI1, GNB1, GNG3, GNG4, GNG5, GNG7, GNG10, GNGT2, GNG12, 135874974 [GNG11])
  GNB5 group -| ADCY1 group
  Calcium cation/Sodium cation is linked to GRIN1 group (relation type not given)
  Sodium cation is linked to GRIA1 group (relation type not given)
  L-Adrenaline/L-Noradrenaline is linked to ADRA1D/ADRA1B/ADRA1A, ADRB1, ADRA2A/ADRA2B/ADRA2C and SLC6A2 (relation type not given)
  ADRA1D/ADRA1B/ADRA1A -> GNA11/135880484 [GNAQ]
  GNA11/135880484 [GNAQ] -> PLCB1 group
  ADRA2A/ADRA2B/ADRA2C -> GNB5 group
  ADRB1 -> GNAS
  L-Adrenaline/L-Noradrenaline is linked to SLC18A1/SLC18A2 (relation type not given)
  Sodium cation/Calcium cation is linked to GRIK1 group (relation type not given)
  L-Glutamate is linked to SLC17A6/SLC17A8/SLC17A7 (relation type not given)
  Histamine is linked to HRH2/135878903 [HRH2] and HRH3/135888977 [HRH3] (relation type not given)
  HRH3/135888977 [HRH3] -> GNB5 group
  HRH2/135878903 [HRH2] -> GNAS
  Histamine is linked to SLC18A1/SLC18A2 (relation type not given)
  4-Aminobutanoate is linked to GABBR2/GABBR1, GABRA4 group (GABRA4, GABRA2, GABRA6, GABRA1, GABRA3, GABRA5, GABRB1, GABRB2, GABRB3, GABRD, GABRG3, GABRG1, GABRG2, GABRP, GABRQ, 135881172 [GABRP]) and 135873058 [SLC6A13] (relation type not given)
  GABBR2/GABBR1 -> GNB5 group
  Glycine is linked to GLRA1/GLRA3 and SLC6A5/SLC6A9 (relation type not given)
  Cl- is linked to GLRA1/GLRA3 (relation type not given)
  4-Aminobutanoate is linked to SLC32A1/135876229 [SLC32A] (relation type not given)
  ATP/ADP/UTP is linked to P2RY1/P2RY2 (relation type not given)
  P2RY1/P2RY2 -> GNA11/135880484 [GNAQ]
  Acetylcholine is linked to CHRM3/CHRM5, CHRM2 and CHRNA3 group (CHRNA3, CHRNA4, CHRFAM7A, CHRNB2, CHRNB4, CHRNA6, 135880586 [CHRNA7]) (relation type not given)
  CHRM2 -> GNB5 group
  CHRM3/CHRM5 -> GNA11/135880484 [GNAQ]
  Glycine is linked to SLC32A1/135876229 [SLC32A] (relation type not given)
  ADP/UDP-glucose is linked to P2RY12 (relation type not given)
  P2RY12 -> GNB5 group
  ATP is linked to P2RX3/P2RX4/P2RX5 (relation type not given)
  ATP is linked to ADORA1 (relation type not given)
  ADORA1 -> GNAS
  Adenosine is linked to ADORA2A (relation type not given)
  ADORA2A -> GNB5 group
  Sodium cation/Calcium cation is linked to P2RX3/P2RX4/P2RX5 (relation type not given)
  Sodium cation/Calcium cation is linked to CHRNA3 group (relation type not given)
  POMC -> MC4R
  MC4R -> GNAS
  Dopamine is linked to DRD1, DRD5/135874700 [DRD5] and DRD2/DRD4 (relation type not given)
  DRD1 -> 135880484 [GNAQ]
  DRD2/DRD4 -> GNB5 group
  GNB5 group -| ADCY5
  DRD5/135874700 [DRD5] -> GNAL/GNAS
  GNAL/GNAS -> ADCY5
  ADCY5 is linked to 135891736 [PKA] via 3',5'-Cyclic AMP
  Dopamine is linked to SLC18A1/SLC18A2 (relation type not given)
  AGRP -| MC4R
  POMC -> OPRD1/OPRK1/OPRM1
  OPRD1/OPRK1/OPRM1 -> GNB5 group
  Serotonin is linked to HTR2C/HTR2B/HTR2A, HTR6/HTR7/135879596 [HTR7], HTR1E group (HTR1E, HTR1B, HTR1A, HTR1D, HTR1F, HTR5A, 135885868 [HTR5]), HTR3A and SLC6A4/135890583 [SLC6A4] (relation type not given)
  HTR1E group -> GNB5 group
  HTR6/HTR7/135879596 [HTR7] -> GNAS
  HTR2C/HTR2B/HTR2A -> GNA11/135880484 [GNAQ]
  Sodium cation is linked to HTR3A (relation type not given)
  Serotonin is linked to SLC18A1/SLC18A2 (relation type not given)

Genes
  CHAT (135881633): choline O-acetyltransferase [K00623; EC 2.3.1.6]
  PRKCA (135888455): classical protein kinase C alpha type [K02677; EC 2.7.11.13]
  CHRM2 (135895137): muscarinic acetylcholine receptor M2 [K04130]
  CHRM3 (135876345): muscarinic acetylcholine receptor M3 [K04131]
  CHRM5 (135878252): muscarinic acetylcholine receptor M5 [K04133]
  ADRA1A (135874351): adrenergic receptor alpha-1A [K04135]
  ADRA1B (135882559): adrenergic receptor alpha-1B [K04136]
  ADRA1D (135879329): adrenergic receptor alpha-1D [K04137]
  ADRA2A (135881712): adrenergic receptor alpha-2A [K04138]
  ADRA2B (135874772): adrenergic receptor alpha-2B [K04139]
  ADRA2C (135879470): adrenergic receptor alpha-2C [K04140]
  ADRB1 (135881478): adrenergic receptor beta-1 [K04141]
  DRD1 (135882793): dopamine receptor D1 [K04144]
  DRD2 (135889288): dopamine receptor D2 [K04145]
  DRD4 (135878409): dopamine receptor D4 [K04147]
  135878903: histamine receptor H2 [K04150]
  HRH2 (135883014): histamine receptor H2 [K04150]
  HRH3 (135886992): histamine receptor H3 [K04151]
  135888977: histamine receptor H3 [K04151]
  HTR1E (135876647): 5-hydroxytryptamine receptor 1 [K04153]
  HTR1B (135876655): 5-hydroxytryptamine receptor 1 [K04153]
  HTR1A (135880500): 5-hydroxytryptamine receptor 1 [K04153]
  HTR1D (135893841): 5-hydroxytryptamine receptor 1 [K04153]
  HTR1F (135895317): 5-hydroxytryptamine receptor 1 [K04153]
  HTR2C (135883807): 5-hydroxytryptamine receptor 2 [K04157]
  HTR2B (135883812): 5-hydroxytryptamine receptor 2 [K04157]
  HTR2A (135895220): 5-hydroxytryptamine receptor 2 [K04157]
  HTR5A (135875042): 5-hydroxytryptamine receptor 5 [K04161]
  135885868: 5-hydroxytryptamine receptor 5 [K04161]
  HTR6 (135893629): 5-hydroxytryptamine receptor 6 [K04162]
  135879596: 5-hydroxytryptamine receptor 7 [K04163]
  HTR7 (135881843): 5-hydroxytryptamine receptor 7 [K04163]
  MC4R (135874207): melanocortin 4 receptor [K04202]
  OPRD1 (135893731): delta-type opioid receptor [K04213]
  OPRK1 (135873938): kappa-type opioid receptor [K04214]
  OPRM1 (135875470): mu-type opioid receptor [K04215]
  ADORA1 (135878289): adenosine receptor A1 [K04265]
  ADORA2A (135890381): adenosine receptor A2a [K04266]
  P2RY2 (135893566): P2Y purinoceptor 2 [K04269]
  P2RY1 (135883794): P2Y purinoceptor 1 [K04270]
  P2RY12 (135883821): P2Y purinoceptor 12 [K04298]
  135891736: cAMP-dependent protein kinase catalytic subunit alpha-like [K04345; EC 2.7.11.11]
  GNG12 (135882818): guanine nucleotide-binding protein G(I)/G(S)/G(O) subunit gamma-12 [K04347]
  GNB1 (135893373): guanine nucleotide-binding protein G(I)/G(S)/G(T) subunit beta-1 [K04536]
  GNB5 (135885081): guanine nucleotide-binding protein subunit beta-5 [K04539]
  GNG3 (135881516): guanine nucleotide-binding protein G(I)/G(S)/G(O) subunit gamma-3 [K04540]
  GNG4 (135876541): guanine nucleotide-binding protein G(I)/G(S)/G(O) subunit gamma-4 [K04541]
  GNG5 (135882174): guanine nucleotide-binding protein G(I)/G(S)/G(O) subunit gamma-5 [K04542]
  GNG7 (135894039): guanine nucleotide-binding protein G(I)/G(S)/G(O) subunit gamma-7 [K04543]
  GNG10 (135880043): guanine nucleotide-binding protein G(I)/G(S)/G(O) subunit gamma-10 [K04545]
  135874974: guanine nucleotide-binding protein G(I)/G(S)/G(O) subunit gamma-11 [K04546]
  GNGT2 (135894608): guanine nucleotide-binding protein G(I)/G(S)/G(O) subunit gamma-T2 [K04549]
  GRM5 (135880111): metabotropic glutamate receptor 5 [K04604]
  GRM2 (135881438): metabotropic glutamate receptor 2 [K04605]
  GRM3 (135876643): metabotropic glutamate receptor 3 [K04606]
  GRM4 (135877888): metabotropic glutamate receptor 4 [K04607]
  135895031: metabotropic glutamate receptor 6 [K04608]
  GRM7 (135880930): metabotropic glutamate receptor 7 [K04609]
  GRM8 (135891947): metabotropic glutamate receptor 8 [K04610]
  GABBR2 (135874317): gamma-aminobutyric acid type B receptor [K04615]
  GABBR1 (135887675): gamma-aminobutyric acid type B receptor [K04615]
  GNAI3 (135878673): guanine nucleotide-binding protein G(i) subunit alpha [K04630]
  GNAI2 (135881444): guanine nucleotide-binding protein G(i) subunit alpha [K04630]
  GNAI1 (135894705): guanine nucleotide-binding protein G(i) subunit alpha [K04630]
  GNAS (135887094): guanine nucleotide-binding protein G(s) subunit alpha [K04632]
  GNAL (135873614): guanine nucleotide-binding protein G(olf) subunit alpha [K04633]
  135880484: guanine nucleotide-binding protein G(q) subunit alpha [K04634]
  GNA11 (135894246): guanine nucleotide-binding protein subunit alpha-11 [K04635]
  CHRNA3 (135884272): nicotinic acetylcholine receptor alpha-3 [K04805]
  CHRNA4 (135886462): nicotinic acetylcholine receptor alpha-4 [K04806]
  CHRNA6 (135880587): nicotinic acetylcholine receptor alpha-6 [K04808]
  135880586: nicotinic acetylcholine receptor alpha-7 [K04809]
  CHRFAM7A (135884709): nicotinic acetylcholine receptor alpha-7 [K04809]
  CHRNB2 (135892314): nicotinic acetylcholine receptor beta-2 [K04813]
  CHRNB4 (135884251): nicotinic acetylcholine receptor beta-4 [K04815]
  HTR3A (135889237): 5-hydroxytryptamine receptor 3 [K04819]
  SLC6A2 (135888671): solute carrier family 6 (neurotransmitter transporter, noradrenalin) member 2 [K05035]
  135890583: solute carrier family 6 (neurotransmitter transporter, serotonin) member 4 [K05037]
  SLC6A4 (135890908): solute carrier family 6 (neurotransmitter transporter, serotonin) member 4 [K05037]
  SLC6A5 (135878663): solute carrier family 6 (neurotransmitter transporter, glycine) member 5/9 [K05038]
  SLC6A9 (135882369): solute carrier family 6 (neurotransmitter transporter, glycine) member 5/9 [K05038]
  135873058: solute carrier family 6 (neurotransmitter transporter, GABA) member 13 [K05046]
  GABRA4 (135878880): gamma-aminobutyric acid receptor subunit alpha [K05175]
  GABRA2 (135878942): gamma-aminobutyric acid receptor subunit alpha [K05175]
  GABRA6 (135882078): gamma-aminobutyric acid receptor subunit alpha [K05175]
  GABRA1 (135882157): gamma-aminobutyric acid receptor subunit alpha [K05175]
  GABRA3 (135883763): gamma-aminobutyric acid receptor subunit alpha [K05175]
  GABRA5 (135895379): gamma-aminobutyric acid receptor subunit alpha [K05175]
  GABRB1 (135878985): gamma-aminobutyric acid receptor subunit beta [K05181]
  GABRB2 (135882257): gamma-aminobutyric acid receptor subunit beta [K05181]
  GABRB3 (135895377): gamma-aminobutyric acid receptor subunit beta [K05181]
  GABRD (135893475): gamma-aminobutyric acid receptor subunit delta [K05184]
  GABRG3 (135878203): gamma-aminobutyric acid receptor subunit gamma [K05186]
  GABRG1 (135878904): gamma-aminobutyric acid receptor subunit gamma [K05186]
  GABRG2 (135883141): gamma-aminobutyric acid receptor subunit gamma [K05186]
  135881172: gamma-aminobutyric acid receptor subunit pi [K05189]
  GABRP (135882519): gamma-aminobutyric acid receptor subunit pi [K05189]
  GABRQ (135883464): gamma-aminobutyric acid receptor subunit theta [K05192]
  GLRA1 (135882974): glycine receptor alpha-1 [K05193]
  GLRA3 (135879261): glycine receptor alpha-3 [K05195]
  GRIA1 (135882289): glutamate receptor 1 [K05197]
  GRIA2 (135878994): glutamate receptor 2 [K05198]
  GRIA3 (135883480): glutamate receptor 3 [K05199]
  GRIA4 (135879383): glutamate receptor 4 [K05200]
  GRIK1 (135895282): glutamate receptor, ionotropic kainate 1 [K05201]
  GRIK2 (135876736): glutamate receptor, ionotropic kainate 2 [K05202]
  GRIK3 (135893785): glutamate receptor, ionotropic kainate 3 [K05203]
  GRIK4 (135889219): glutamate receptor, ionotropic kainate 4 [K05204]
  GRIN1 (135891128): glutamate receptor ionotropic, NMDA 1 [K05208]
  GRIN2A (135884370): glutamate receptor ionotropic, NMDA 2A [K05209]
  GRIN2C (135887838): glutamate receptor ionotropic, NMDA 2C [K05211]
  GRIN2D (135892995): glutamate receptor ionotropic, NMDA 2D [K05212]
  P2RX3 (135878202): P2X purinoceptor 3 [K05217]
  P2RX4 (135890450): P2X purinoceptor 4 [K05218]
  P2RX5 (135890776): P2X purinoceptor 5 [K05219]
  POMC (135875779): proopiomelanocortin [K05228]
  AGRP (135889023): agouti related protein [K05231]
  TAC1 (135874828): tachykinin 1 [K05239]
  SLC1A1 (135879950): excitatory amino acid transporter 3 [K05612]
  SLC1A2 (135877141): solute carrier family 1 (glial high affinity glutamate transporter), member 2 [K05613]
  SLC1A3 (135880715): solute carrier family 1 (glial high affinity glutamate transporter), member 3 [K05614]
  135894000: solute carrier family 1 (high affinity glutamate/aspartate transporter), member 6 [K05617]
  SLC1A7 (135882338): solute carrier family 1 (glutamate transporter), member 7 [K05618]
  135894084: solute carrier family 1 (glutamate transporter), member 7 [K05618]
  135874700: dopamine receptor D5 [K05840]
  DRD5 (135879421): dopamine receptor D5 [K05840]
  PLCB1 (135875577): phosphatidylinositol phospholipase C, beta [K05858; EC 3.1.4.11]
  PLCB4 (135875851): phosphatidylinositol phospholipase C, beta [K05858; EC 3.1.4.11]
  PLCB2 (135878567): phosphatidylinositol phospholipase C, beta [K05858; EC 3.1.4.11]
  PLCB3 (135880824): phosphatidylinositol phospholipase C, beta [K05858; EC 3.1.4.11]
  ADCY1 (135874580): adenylate cyclase 1 [K08041; EC 4.6.1.1]
  ADCY2 (135873748): adenylate cyclase 2 [K08042; EC 4.6.1.1]
  ADCY3 (135875951): adenylate cyclase 3 [K08043; EC 4.6.1.1]
  ADCY4 (135886629): adenylate cyclase 4 [K08044; EC 4.6.1.1]
  ADCY5 (135885396): adenylate cyclase 5 [K08045; EC 4.6.1.1]
  ADCY7 (135888621): adenylate cyclase 7 [K08047; EC 4.6.1.1]
  ADCY8 (135873922): adenylate cyclase 8 [K08048; EC 4.6.1.1]
  ADCY9 (135884336): adenylate cyclase 9 [K08049; EC 4.6.1.1]
  SLC18A1 (135874439): MFS transporter, DHA1 family, solute carrier family 18 (vesicular amine transporter), member A1/2 [K08155]
  SLC18A2 (135880801): MFS transporter, DHA1 family, solute carrier family 18 (vesicular amine transporter), member A1/2 [K08155]
  SLC17A6 (135877675): MFS transporter, ACS family, solute carrier family 17 (sodium-dependent inorganic phosphate cotransporter), member 6/7/8 [K12302]
  SLC17A8 (135886878): MFS transporter, ACS family, solute carrier family 17 (sodium-dependent inorganic phosphate cotransporter), member 6/7/8 [K12302]
  SLC17A7 (135893149): MFS transporter, ACS family, solute carrier family 17 (sodium-dependent inorganic phosphate cotransporter), member 6/7/8 [K12302]
  135876229: solute carrier family 32 (vesicular inhibitory amino acid transporter) [K15015]
  SLC32A1 (135887147): solute carrier family 32 (vesicular inhibitory amino acid transporter) [K15015]
  PRKCB (135885161): classical protein kinase C beta type [K19662; EC 2.7.11.13]
  PRKCG (135893031): classical protein kinase C gamma type [K19663; EC 2.7.11.13]
